One subsystem of EMBL GEMs Paracoccus homiensis DSM 17862, a genome-scale metabolic model of Paracoccus homiensis DSM 17862: 17 reactions and 18 genes.
The model file names no subsystems; reactions are grouped by the subsystem or pathway that their identifiers have in BiGG, VMH, KEGG or MetaCyc, so a group may be only a fragment of its pathway.

- H+ + 2 Pyruvate -> (S)-2-Acetolactate + CO2 in the cytosol. Acetolactate synthase (EC 2.2.1.6), encoded by WP_090733786.1 or WP_090736391.1 or (WP_090735225.1 and WP_090735228.1).
- (R)-2,3-Dihydroxy-3-methylbutanoate + NADP+ <-> (S)-2-Acetolactate + H+ + NADPH in the cytosol. Ketol-acid reductoisomerase (2,3-dihydroxy-3-methylbutanoate) (EC 1.1.1.86), encoded by WP_090732376.1.
- (R)-2,3-Dihydroxy-3-methylbutanoate -> 3-Methyl-2-oxobutanoate + H2O in the cytosol. Dihydroxy-acid dehydratase (2,3-dihydroxy-3-methylbutanoate) (EC 4.2.1.9), encoded by WP_090731855.1 or WP_090732374.1 or WP_090733785.1.
- 3-Methyl-2-oxobutanoate + Acetyl-CoA + H2O -> 3-Carboxy-3-hydroxy-4-methylpentanoate + CoA + H+ in the cytosol. 2-isopropylmalate synthase (EC 2.3.3.13), encoded by WP_090731730.1.
- 2-Isopropylmaleate + H2O <-> 3-Carboxy-3-hydroxy-4-methylpentanoate in the cytosol. 2-isopropylmalate hydratase (EC 4.2.1.33), encoded by WP_090731891.1 or (WP_090731891.1 and WP_090731896.1).
- H2O + NAD+ + L-Valine <-> 3-Methyl-2-oxobutanoate + H+ + NADH + Ammonium in the cytosol. Valine dehydrogenase (EC 1.4.1.23, 1.4.1.9), encoded by WP_090733280.1.
- 2-Oxoglutarate + L-Valine <-> 3-Methyl-2-oxobutanoate + L-Glutamate in the cytosol. Valine transaminase (EC 2.6.1.6), encoded by WP_090731834.1.
- 2-Oxoglutarate + L-Isoleucine <-> (S)-3-Methyl-2-oxopentanoate + L-Glutamate in the cytosol. Isoleucine transaminase (EC 2.6.1.42), encoded by WP_090731834.1.
- 4-Methyl-2-oxopentanoate + L-Glutamate -> 2-Oxoglutarate + L-Leucine in the cytosol. Leucine transaminase (irreversible) (EC 2.6.1.67), encoded by WP_090731834.1.
- H2O + L-Leucine + NAD+ <-> 4-Methyl-2-oxopentanoate + H+ + NADH + Ammonium in the cytosol. L leucine dehydrogenase (EC 1.4.1.9), encoded by WP_090733280.1.
- 3-Carboxy-2-hydroxy-4-methylpentanoate + NAD+ -> 3-Carboxy-4-methyl-2-oxopentanoate + H+ + NADH in the cytosol. 3-isopropylmalate dehydrogenase (EC 1.1.1.85), encoded by WP_090732163.1 or WP_090736694.1.
- 3-Carboxy-4-methyl-2-oxopentanoate + H+ -> 4-Methyl-2-oxopentanoate + CO2 in the cytosol. 2-Oxo-4-methyl-3-carboxypentanoate decarboxylation (EC 1.1.1.85), encoded by WP_090736694.1 (can also be spontaneous).
- 3-Carboxy-2-hydroxy-4-methylpentanoate <-> 2-Isopropylmaleate + H2O in the cytosol. 3-isopropylmalate dehydratase (EC 4.2.1.33), encoded by WP_090731891.1 or (WP_090731891.1 and WP_090731896.1).
- L-Threonine -> 2-Oxobutanoate + Ammonium in the cytosol. L-threonine deaminase (EC 4.3.1.19), encoded by WP_090734181.1 or WP_090734434.1 or WP_090736014.1.
- 2-Oxobutanoate + H+ + Pyruvate -> (S)-2-Aceto-2-hydroxybutanoate + CO2 in the cytosol. 2-aceto-2-hydroxybutanoate synthase (EC 2.2.1.6), encoded by WP_090736391.1 or (WP_090735225.1 and WP_090735228.1).
- (S)-2-Aceto-2-hydroxybutanoate + H+ + NADPH <-> (R)-2,3-Dihydroxy-3-methylpentanoate + NADP+ in the cytosol. Ketol-acid reductoisomerase (2-Acetolactate) (EC 1.1.1.86), encoded by WP_090732376.1.
- (R)-2,3-Dihydroxy-3-methylpentanoate -> (S)-3-Methyl-2-oxopentanoate + H2O in the cytosol. Dihydroxy-acid dehydratase (2,3-dihydroxy-3-methylpentanoate) (EC 4.2.1.9), encoded by WP_090731855.1 or WP_090732374.1 or WP_090733785.1.

Genes: WP_090736391.1, WP_090735225.1, WP_090735228.1, WP_090733786.1, WP_090731855.1, WP_090732374.1, WP_090733785.1, WP_090731834.1, WP_090732163.1, WP_090736694.1, WP_090731891.1, WP_090731896.1, WP_090731730.1, WP_090732376.1, WP_090733280.1, WP_090734181.1, WP_090734434.1, WP_090736014.1

Subsystem: Valine, leucine, and isoleucine metabolism